A KEGG organism pathway
Organism: Sphingomonas degradans CJ20
The steps and any description are KEGG's general ones. This genome's genes are matched to them by orthology.
Only part of this genome's gene assignments is listed here.

Reactions
* GTP => 2,5-Diamino-6-(5-phospho-D-ribosylamino)pyrimidin-4(3H)-one. GTP + 4 H2O <=> Formate + 2,5-Diamino-6-(5-phospho-D-ribosylamino)pyrimidin-4(3H)-one + 2 Orthophosphate (R00425, EC 3.5.4.25). Catalysed by 3,4-dihydroxy 2-butanone 4-phosphate synthase / GTP cyclohydrolase II: ribB (ACG3SL_18130).
* 7-Carboxy-7-carbaguanine => 7-Cyano-7-carbaguanine. 2 ATP + Ammonia + 7-Carboxy-7-carbaguanine <=> 2 AMP + 2 Diphosphate + 7-Cyano-7-carbaguanine (R09978, EC 6.3.4.20). Catalysed by 7-cyano-7-deazaguanine synthase: queC (ACG3SL_02535).

Name of this pathway: Folate biosynthesis - Sphingomonas degradans CJ20
KEGG pathway sder00790
Class: Metabolism > Metabolism of cofactors and vitamins
